Organism: Solanum tuberosum
Source: MapMan bin assignment (Mercator4 v7, UniTato)

Genes assigned to this bin (1):
- Soltu.DM.08G007240

MapMan bin: Protein translocation > nucleus > nuclear pore complex (NPC) > outer ring > scaffold nucleoporin *(ALADIN)
Identifier: 23.5.1.1.8
Parent bin: Protein translocation > nucleus > nuclear pore complex (NPC) > outer ring
